A KEGG organism pathway
Organism: Salicibibacter halophilus (Prokaryotes > Bacteria > Bacilli > Salicibibacter)
Genes are placed on KEGG's reference pathway by orthology. The organism may not use every step.

[Genes]
EPH95_00400: 5-formyltetrahydrofolate cyclo-ligase [K01934; EC 6.3.3.2]
EPH95_16955: 5-formyltetrahydrofolate cyclo-ligase [K01934; EC 6.3.3.2]
EPH95_09160: dihydrofolate reductase [K00287; EC 1.5.1.3]
EPH95_11715: serine hydroxymethyltransferase [K00600; EC 2.1.2.1]
EPH95_09165: thymidylate synthase [K00560; EC 2.1.1.45]

This pathway is Folate transport and metabolism - Salicibibacter halophilus.
KEGG pathway sale04981
Class: Organismal Systems > Digestive system
